# Protein homeostasis > ubiquitin-proteasome system > ubiquitin-fold protein conjugation > URM conjugation > ubiquitin-fold protein (URM1)

Organism: Oryza sativa Japonica Group
Source: MapMan bin assignment (MapMan store resource 541)

Genes assigned to this bin (1):
- LOC4343175 (ubiquitin-related modifier 1 homolog)

Identifier: 19.2.2.7.1
Parent bin: Protein homeostasis > ubiquitin-proteasome system > ubiquitin-fold protein conjugation > URM conjugation
